Terpenoid backbone biosynthesis - Shewanella seohaensis
KEGG pathway sseh00900
Organism: Shewanella seohaensis (Prokaryotes > Bacteria > other Gammaproteobacteria > Shewanella)
The steps and any description are KEGG's general ones. This genome's genes are matched to them by orthology.
Class: Metabolism > Metabolism of terpenoids and polyketides

C5 isoprenoid biosynthesis, non-mevalonate pathway (module M00096, partly present)
1) D-Glyceraldehyde 3-phosphate + Pyruvate <=> 1-Deoxy-D-xylulose 5-phosphate. Pyruvate + D-Glyceraldehyde 3-phosphate <=> 1-Deoxy-D-xylulose 5-phosphate + CO2 (R05636, EC 2.2.1.7). Catalysed by 1-deoxy-D-xylulose-5-phosphate synthase: dxs (N7V09_08705).
2) 1-Deoxy-D-xylulose 5-phosphate => 2-C-Methyl-D-erythritol 4-phosphate. 2-C-Methyl-D-erythritol 4-phosphate + NADP+ <=> 1-Deoxy-D-xylulose 5-phosphate + NADPH + H+ (R05688, EC 1.1.1.267). Catalysed by 1-deoxy-D-xylulose-5-phosphate reductoisomerase: ispC (N7V09_09220).
3) 2-C-Methyl-D-erythritol 4-phosphate => 4-(Cytidine 5'-diphospho)-2-C-methyl-D-erythritol. 2-C-Methyl-D-erythritol 4-phosphate + CTP <=> 4-(Cytidine 5'-diphospho)-2-C-methyl-D-erythritol + Diphosphate (R05633, EC 2.7.7.60). Catalysed by 2-C-methyl-D-erythritol 4-phosphate cytidylyltransferase: ispD (N7V09_17660).
4) 4-(Cytidine 5'-diphospho)-2-C-methyl-D-erythritol => 2-Phospho-4-(cytidine 5'-diphospho)-2-C-methyl-D-erythritol. 4-(Cytidine 5'-diphospho)-2-C-methyl-D-erythritol + ATP <=> 2-Phospho-4-(cytidine 5'-diphospho)-2-C-methyl-D-erythritol + ADP (R05634, EC 2.7.1.148). Catalysed by 4-diphosphocytidyl-2-C-methyl-D-erythritol kinase: ispE (N7V09_19555).
5) 2-Phospho-4-(cytidine 5'-diphospho)-2-C-methyl-D-erythritol => 2-C-Methyl-D-erythritol 2,4-cyclodiphosphate. 2-Phospho-4-(cytidine 5'-diphospho)-2-C-methyl-D-erythritol <=> 2-C-Methyl-D-erythritol 2,4-cyclodiphosphate + CMP (R05637, EC 4.6.1.12). Catalysed by 2-C-methyl-D-erythritol 2,4-cyclodiphosphate synthase: ispF (N7V09_17655).
6) 2-C-Methyl-D-erythritol 2,4-cyclodiphosphate => 1-Hydroxy-2-methyl-2-butenyl 4-diphosphate. 2-C-Methyl-D-erythritol 2,4-cyclodiphosphate + 2 Reduced ferredoxin <=> 1-Hydroxy-2-methyl-2-butenyl 4-diphosphate + H2O + 2 Oxidized ferredoxin (R08689, EC 1.17.7.1). Catalysed by (E)-4-hydroxy-3-methylbut-2-enyl-diphosphate synthase: ispG (N7V09_17045). Alternatively: 1-Hydroxy-2-methyl-2-butenyl 4-diphosphate + H2O + Oxidized flavodoxin <=> 2-C-Methyl-D-erythritol 2,4-cyclodiphosphate + Reduced flavodoxin (R10859, EC 1.17.7.3). Catalysed by (E)-4-hydroxy-3-methylbut-2-enyl-diphosphate synthase: ispG.
7) 1-Hydroxy-2-methyl-2-butenyl 4-diphosphate => Isopentenyl diphosphate. 1-Hydroxy-2-methyl-2-butenyl 4-diphosphate + 2 Reduced ferredoxin + 2 H+ <=> Isopentenyl diphosphate + 2 Oxidized ferredoxin + H2O (R05884, EC 1.17.7.4). Catalysed by 4-hydroxy-3-methylbut-2-en-1-yl diphosphate reductase: ispH (N7V09_07605).
8) Isopentenyl diphosphate <=> Dimethylallyl diphosphate. Reaction R01123. No gene is listed for this step.

C10-C20 isoprenoid biosynthesis, bacteria (module M00364, partly present)
1) Dimethylallyl diphosphate + Isopentenyl diphosphate => Geranyl diphosphate. Dimethylallyl diphosphate + Isopentenyl diphosphate <=> Diphosphate + Geranyl diphosphate (R01658, EC 2.5.1.1). Catalysed by farnesyl diphosphate synthase: ispA (N7V09_08710).
2) Geranyl diphosphate + Isopentenyl diphosphate => trans,trans-Farnesyl diphosphate. Geranyl diphosphate + Isopentenyl diphosphate <=> Diphosphate + trans,trans-Farnesyl diphosphate (R02003, EC 2.5.1.10). Catalysed by farnesyl diphosphate synthase: ispA.
3) trans,trans-Farnesyl diphosphate + Isopentenyl diphosphate => Geranylgeranyl diphosphate. Reaction R02061. No gene is listed for this step.

Further reactions
1-Hydroxy-2-methyl-2-butenyl 4-diphosphate => Dimethylallyl diphosphate. Dimethylallyl diphosphate + 2 Oxidized ferredoxin + H2O <=> 1-Hydroxy-2-methyl-2-butenyl 4-diphosphate + 2 Reduced ferredoxin + 2 H+ (R08210, EC 1.17.7.4). Catalysed by 4-hydroxy-3-methylbut-2-en-1-yl diphosphate reductase: ispH.
trans,trans-Farnesyl diphosphate => di-trans,poly-cis-Undecaprenyl diphosphate. trans,trans-Farnesyl diphosphate + 8 Isopentenyl diphosphate <=> di-trans,poly-cis-Undecaprenyl diphosphate + 8 Diphosphate (R06447, EC 2.5.1.31). Catalysed by undecaprenyl diphosphate synthase: uppS (N7V09_09210).
trans,trans-Farnesyl diphosphate => all-trans-Octaprenyl diphosphate. trans,trans-Farnesyl diphosphate + 5 Isopentenyl diphosphate <=> all-trans-Octaprenyl diphosphate + 5 Diphosphate (R09248, EC 2.5.1.90). Catalysed by octaprenyl-diphosphate synthase: ispB (N7V09_07130).
